Butanoate metabolism - Cyclobacterium amurskyense
KEGG pathway camu00650
Organism: Cyclobacterium amurskyense (Prokaryotes > Bacteria > Bacteroidota > Cyclobacterium)
Derived from the reference map by orthology, which does not show that the pathway is active here.
Only part of this genome's gene assignments is listed here.
Class: Metabolism > Carbohydrate metabolism

## Reactions
* Acetyl-CoA <=> Acetoacetyl-CoA. 2 Acetyl-CoA <=> CoA + Acetoacetyl-CoA (R00238, EC 2.3.1.9). Catalysed by acetyl-CoA C-acetyltransferase: CA2015_2616.
* Succinate <=> Fumarate. Quinone + Succinate <=> Hydroquinone + Fumarate (R02164, EC 1.3.5.1). Catalysed by succinate dehydrogenase flavoprotein subunit: CA2015_0806, CA2015_2640; succinate dehydrogenase iron-sulfur subunit: CA2015_0805, CA2015_2639; succinate dehydrogenase cytochrome b subunit: CA2015_0807.
* Pyruvate => Acetyl-CoA. 2 Reduced ferredoxin + Acetyl-CoA + CO2 + 2 H+ <=> 2 Oxidized ferredoxin + Pyruvate + CoA (R01196, EC 1.2.7.11). Catalysed by 2-oxoglutarate/2-oxoacid ferredoxin oxidoreductase subunit alpha: CA2015_0080; 2-oxoglutarate/2-oxoacid ferredoxin oxidoreductase subunit beta: CA2015_0081.
* Crotonoyl-CoA <=> (S)-3-Hydroxybutanoyl-CoA. (S)-3-Hydroxybutanoyl-CoA <=> Crotonoyl-CoA + H2O (R03026, EC 4.2.1.150). Catalysed by short-chain-enoyl-CoA hydratase: CA2015_0372.
